# Protein homeostasis > ubiquitin-proteasome system > membrane-associated protein degradation > ER-associated protein degradation (ERAD) > delivery to proteasome > ubiquitin shuttling factor (DSK2)

Organism: Brassica napus
Source: MapMan bin assignment (PLAZA 5.0)

Genes assigned to this bin (8):
- A01p03270
- A06p34140
- A07p03930
- A09p11210
- C01p03620
- C03p58050
- C07p06270
- C09p13260

Identifier: 19.2.4.2.4.3
Parent bin: Protein homeostasis > ubiquitin-proteasome system > membrane-associated protein degradation > ER-associated protein degradation (ERAD) > delivery to proteasome
